AMP biosynthesis via salvage pathway in Actinomyces urogenitalis DSM 15434

Class: Purine metabolism. Proteins placed by automatic annotation (unreviewed entries).

Sub-pathway: AMP from ADP
Step 1 of 1: adenylate kinase (EC 2.7.4.3). Genes: adk (HMPREF0058_1442, C0W6E8)
  AMP + ATP = 2 ADP [RHEA:12973]

Sub-pathway: AMP from adenine
Step 1 of 1: adenine phosphoribosyltransferase (EC 2.4.2.7). Genes: apt (HMPREF0058_0508, C0W3R4)
  AMP + diphosphate = 5-phospho-alpha-D-ribose 1-diphosphate + adenine [RHEA:16609]
